# neurodevelopmental disorder with parkinsonism or other movement abnormalities

Organism: Mus musculus
Source: Rat Genome Database disease ontology annotations
Evidence codes: ISO sequence orthology

An autosomal recessive intellectual developmental disorder that is characterized by mild to severe developmental delay or intellectual disability and movement abnormalities including spasticity, early onset-parkinsonism with dystonia, myoclonus, or a combination of these and that has material basis in homozygous or compound heterozygous mutation in the EPG5 gene on chromosome 18q12-q21.

Genes annotated directly (1):
- Epg5 (ectopic P-granules 5 autophagy tethering factor): ISO from OMIM; ISO from ClinVar PMID:28492532

Identifier: DOID:0051076
Synonyms: NEDPAM
Parent terms: is a autosomal recessive intellectual developmental disorder
